L-valine biosynthesis in Candidatus Ruthia magnifica str. Cm (Calyptogena magnifica)

Class: Amino-acid biosynthesis. Proteins placed by automatic annotation (unreviewed entries).

Sub-pathway: L-valine from pyruvate
Step 1 of 4: acetolactate synthase (EC 2.2.1.6). Genes: Rmag_0445 (A1AW97), Rmag_0446 (A1AW98)
  2 pyruvate + H(+) = (2S)-2-acetolactate + CO2 [RHEA:25249]
Step 4 of 4: branched-chain-amino-acid transaminase (EC 2.6.1.42). Genes: ilvE (Rmag_0584, A1AWM8)
  L-valine + 2-oxoglutarate = 3-methyl-2-oxobutanoate + L-glutamate [RHEA:24813]
  L-leucine + 2-oxoglutarate = 4-methyl-2-oxopentanoate + L-glutamate [RHEA:18321]
  L-isoleucine + 2-oxoglutarate = (S)-3-methyl-2-oxopentanoate + L-glutamate [RHEA:24801]
